Olfactory transduction - Puma concolor (puma) (part 1 of 2)
KEGG pathway pcoo04740
Organism: Puma concolor (puma) (Eukaryotes > Animals > Mammals > Carnivora)
Genes are placed on KEGG's reference pathway by orthology. The organism may not use every step.
Class: Organismal Systems > Sensory system

Interactions and regulation (reference wiring, genes placed by orthology)
OR1K1 group (OR1K1, OR5C1, OR1B1, OR6N2, OR6K6, OR10R2, OR10T2, OR10K1, OR10J1, OR6P1, OR10K2, OR6K2, OR6Y1, OR6N1, OR4D6, OR10V1, OR1I1, OR1G1, OR7C2, OR2Z1, OR2C1, ZNF311, OR12D3, OR11A1, OR10C1, OR1R1, OR13A1, OR4Q3, OR4E2, OR10G3, OR4E1, OR5AU1, OR6S1, OR2G6, OR11L1, OR14A2, OR6F1, OR14K1, OR13G1, OR2AE1, OR2Y1, OR10A7, OR5J2, OR8U3, OR52B2, OR4X1, OR52L1, OR8I2, OR5F1, OR8D4, OR2D2, OR2D3, OR5B21, OR51A4, OR10G6, OR51E1, OR10A4, OR51F2, OR4D5, OR51D1, OR51B2, OR51V1, OR51G1, OR10S1, OR6T1, OR6M1, OR6X1, OR51T1, OR51S1, OR5I1, OR10W1, OR6Q1, OR52W1, OR2A7, OR6B1, OR5BS1, 112848435 [OLFR], 112848446 [OLFR], 112848504 [OLFR], 112848505 [OLFR], 112848578 [OLFR], 112848776 [OLFR], 112848877 [OLFR], 112849247 [OLFR], 112849336 [OLFR], 112849385 [OLFR], 112849409 [OLFR], 112849574 [OLFR], 112849582 [OLFR], 112849588 [OLFR], 112849602 [OLFR], 112849603 [OLFR], 112849605 [OLFR], 112849631 [OLFR], 112849701 [OLFR], 112849705 [OLFR], 112849830 [OLFR], 112849831 [OLFR], 112849832 [OLFR], 112850120 [OLFR], 112850492 [OLFR], 112850507 [OLFR], 112850534 [OLFR], 112850566 [OLFR], 112850614 [OLFR], 112850630 [OLFR], 112850646 [OLFR], 112850662 [OLFR], 112850677 [OLFR], 112850696 [OLFR], 112850951 [OLFR], 112851110 [OLFR], 112851118 [OLFR], 112851125 [OLFR], 112851126 [OLFR], 112851129 [OLFR], 112851158 [OLFR], 112851190 [OLFR], 112851201 [OLFR], 112851222 [OLFR], 112851459 [OLFR], 112851614 [OLFR], 112851650 [OLFR], 112851651 [OLFR], 112851652 [OLFR], 112851654 [OLFR], 112851657 [OLFR], 112851660 [OLFR], 112851662 [OLFR], 112851663 [OLFR], 112851665 [OLFR], 112851763 [OLFR], 112851764 [OLFR], 112851795 [OLFR], 112851821 [OLFR], 112851845 [OLFR], 112851846 [OLFR], 112851847 [OLFR], 112851848 [OLFR], 112851852 [OLFR], 112852041 [OLFR], 112852043 [OLFR], 112852046 [OLFR], 112852132 [OLFR], 112852174 [OLFR], 112852183 [OLFR], 112852193 [OLFR], 112852244 [OLFR], 112852247 [OLFR], 112852248 [OLFR], 112852249 [OLFR], 112852322 [OLFR], 112852323 [OLFR], 112852326 [OLFR], 112852327 [OLFR], 112852328 [OLFR], 112852329 [OLFR], 112852330 [OLFR], 112852331 [OLFR], 112852332 [OLFR], 112852333 [OLFR], 112852335 [OLFR], 112852336 [OLFR], 112852340 [OLFR], 112852341 [OLFR], 112852342 [OLFR], 112852343 [OLFR], 112852344 [OLFR], 112852354 [OLFR], 112852355 [OLFR], 112852356 [OLFR], 112852358 [OLFR], 112852359 [OLFR], 112852362 [OLFR], 112852513 [OLFR], 112852518 [OLFR], 112852524 [OLFR], 112852543 [OLFR], 112852550 [OLFR], 112852559 [OLFR], 112852561 [OLFR], 112852575 [OLFR], 112852579 [OLFR], 112852582 [OLFR], 112852587 [OLFR], 112852588 [OLFR], 112852590 [OLFR], 112852592 [OLFR], 112852595 [OLFR], 112852597 [OLFR], 112852612 [OLFR], 112852614 [OLFR], 112852626 [OLFR], 112852642 [OLFR], 112852643 [OLFR], 112852668 [OLFR], 112852669 [OLFR], 112852670 [OLFR], 112852671 [OLFR], 112852673 [OLFR], 112852675 [OLFR], 112852677 [OLFR], 112852713 [OLFR], 112852722 [OLFR], 112852730 [OLFR], 112852769 [OLFR], 112852780 [OLFR], 112852851 [OLFR], 112852909 [OLFR], 112852947 [OLFR], 112852948 [OLFR], 112853040 [OLFR], 112853043 [OLFR], 112853048 [OLFR], 112853222 [OLFR], 112853271 [OLFR], 112853360 [OLFR], 112853443 [OLFR], 112853444 [OLFR], 112853445 [OLFR], 112853446 [OLFR], 112853447 [OLFR], 112853448 [OLFR], 112853449 [OLFR], 112853452 [OLFR], 112853453 [OLFR], 112853474 [OLFR], 112853487 [OLFR], 112853499 [OLFR], 112853538 [OLFR], 112853541 [OLFR], 112853590 [OLFR], 112853594 [OLFR], 112853602 [OLFR], 112853606 [OLFR], 112853607 [OLFR], 112853609 [OLFR], 112853612 [OLFR], 112853635 [OLFR], 112853644 [OLFR], 112853646 [OLFR], 112853649 [OLFR], 112853661 [OLFR], 112853685 [OLFR], 112853692 [OLFR], 112853693 [OLFR], 112853708 [OLFR], 112853715 [OLFR], 112853719 [OLFR], 112853727 [OLFR], 112853733 [OLFR], 112853744 [OLFR], 112854030 [OLFR], 112854193 [OLFR], 112854242 [OLFR], 112854244 [OLFR], 112854350 [OLFR], 112854685 [OLFR], 112854686 [OLFR], 112854687 [OLFR], 112854708 [OLFR], 112854710 [OLFR], 112854821 [OLFR], 112854841 [OLFR], 112854850 [OLFR], 112854861 [OLFR], 112854871 [OLFR], 112854873 [OLFR], 112854875 [OLFR], 112855008 [OLFR], 112855054 [OLFR], 112855083 [OLFR], 112855125 [OLFR], 112855134 [OLFR], 112855140 [OLFR], 112855166 [OLFR], 112855193 [OLFR], 112855194 [OLFR], 112855199 [OLFR], 112855201 [OLFR], 112855206 [OLFR], 112855228 [OLFR], 112855242 [OLFR], 112855277 [OLFR], 112855279 [OLFR], 112855282 [OLFR], 112855320 [OLFR], 112855322 [OLFR], 112855404 [OLFR], 112855631 [OLFR], 112855633 [OLFR], 112855634 [OLFR], 112855637 [OLFR], 112855638 [OLFR], 112855642 [OLFR], 112855644 [OLFR], 112855646 [OLFR], 112855648 [OLFR], 112855649 [OLFR], 112855650 [OLFR], 112855651 [OLFR], 112855652 [OLFR], 112855653 [OLFR], 112855656 [OLFR], 112855657 [OLFR], 112855658 [OLFR], 112855659 [OLFR], 112855660 [OLFR], 112855661 [OLFR], 112855926 [OLFR], 112855927 [OLFR], 112855935 [OLFR], 112855965 [OLFR], 112855989 [OLFR], 112855992 [OLFR], 112856008 [OLFR], 112856126 [OLFR], 112856237 [OLFR], 112856350 [OLFR], 112856467 [OLFR], 112856505 [OLFR], 112856822 [OLFR], 112856823 [OLFR], 112856825 [OLFR], 112856826 [OLFR], 112856829 [OLFR], 112856832 [OLFR], 112856833 [OLFR], 112856836 [OLFR], 112856837 [OLFR], 112856838 [OLFR], 112856845 [OLFR], 112856846 [OLFR], 112856848 [OLFR], 112856849 [OLFR], 112856851 [OLFR], 112856852 [OLFR], 112856855 [OLFR], 112856856 [OLFR], 112856857 [OLFR], 112856860 [OLFR], 112856861 [OLFR], 112856862 [OLFR], 112856863 [OLFR], 112856865 [OLFR], 112856866 [OLFR], 112856867 [OLFR], 112856868 [OLFR], 112856873 [OLFR], 112856875 [OLFR], 112856877 [OLFR], 112856878 [OLFR], 112856879 [OLFR], 112856880 [OLFR], 112856881 [OLFR], 112856896 [OLFR], 112856897 [OLFR], 112856898 [OLFR], 112856900 [OLFR], 112856903 [OLFR], 112856904 [OLFR], 112856910 [OLFR], 112856912 [OLFR], 112856913 [OLFR], 112856914 [OLFR], 112856915 [OLFR], 112856925 [OLFR], 112856929 [OLFR], 112856935 [OLFR], 112857454 [OLFR], 112858876 [OLFR], 112860074 [OLFR], 112860262 [OLFR], 112860707 [OLFR], 112860708 [OLFR], 112860719 [OLFR], 112860720 [OLFR], 112860993 [OLFR], 112861263 [OLFR], 112861264 [OLFR], 112863074 [OLFR], 112863075 [OLFR], 112863481 [OLFR], 112863489 [OLFR], 112863575 [OLFR], 112863599 [OLFR], 112863607 [OLFR], 112863622 [OLFR], 112863635 [OLFR], 112863639 [OLFR], 112863640 [OLFR], 112863642 [OLFR], 112863644 [OLFR], 112863718 [OLFR], 112863722 [OLFR], 112863723 [OLFR], 112863724 [OLFR], 112863726 [OLFR], 112863727 [OLFR], 112863728 [OLFR], 112863729 [OLFR], 112863736 [OLFR], 112863737 [OLFR], 112863742 [OLFR], 112863744 [OLFR], 112863746 [OLFR], 112863748 [OLFR], 112863793 [OLFR], 112863802 [OLFR], 112863848 [OLFR], 112863858 [OLFR], 112863862 [OLFR], 112863864 [OLFR], 112863866 [OLFR], 112863879 [OLFR], 112863886 [OLFR], 112863901 [OLFR], 112863911 [OLFR], 112863940 [OLFR], 112864846 [OLFR], 112864873 [OLFR], 112864877 [OLFR], 112864878 [OLFR], 112864880 [OLFR], 112864881 [OLFR], 112864886 [OLFR], 112864895 [OLFR], 112864897 [OLFR], 112864898 [OLFR], 112864899 [OLFR], 112864901 [OLFR], 112864909 [OLFR], 112864912 [OLFR], 112864914 [OLFR], 112864916 [OLFR], 112864918 [OLFR], 112864922 [OLFR], 112864923 [OLFR], 112864930 [OLFR], 112864935 [OLFR], 112864936 [OLFR], 112864937 [OLFR], 112864938 [OLFR], 112864941 [OLFR], 112864946 [OLFR], 112864947 [OLFR], 112864949 [OLFR], 112864964 [OLFR], 112864965 [OLFR], 112864967 [OLFR], 112864969 [OLFR], 112864970 [OLFR], 112864971 [OLFR], 112864973 [OLFR], 112864975 [OLFR], 112864976 [OLFR], 112864985 [OLFR], 112864988 [OLFR], 112864992 [OLFR], 112864993 [OLFR], 112864994 [OLFR], 112865001 [OLFR], 112865010 [OLFR], 112865017 [OLFR], 112865024 [OLFR], 112865027 [OLFR], 112865029 [OLFR], 112865033 [OLFR], 112865039 [OLFR], 112865062 [OLFR], 112865063 [OLFR], 112865065 [OLFR], 112865074 [OLFR], 112865079 [OLFR], 112865081 [OLFR], 112865084 [OLFR], 112865087 [OLFR], 112865088 [OLFR], 112865091 [OLFR], 112865092 [OLFR], 112865093 [OLFR], 112865094 [OLFR], 112865098 [OLFR], 112865113 [OLFR], 112865115 [OLFR], 112865119 [OLFR], 112865120 [OLFR], 112865121 [OLFR], 112865123 [OLFR], 112865124 [OLFR], 112865125 [OLFR], 112865126 [OLFR], 112865130 [OLFR], 112865131 [OLFR], 112865133 [OLFR], 112865134 [OLFR], 112865135 [OLFR], 112865138 [OLFR], 112865140 [OLFR], 112865141 [OLFR], 112865142 [OLFR], 112865144 [OLFR], 112865146 [OLFR], 112865149 [OLFR], 112865151 [OLFR], 112865152 [OLFR], 112865155 [OLFR], 112865159 [OLFR], 112865161 [OLFR], 112865163 [OLFR], 112865166 [OLFR], 112865169 [OLFR], 112865170 [OLFR], 112865172 [OLFR], 112865175 [OLFR], 112865176 [OLFR], 112865179 [OLFR], 112865181 [OLFR], 112865193 [OLFR], 112865197 [OLFR], 112865204 [OLFR], 112865205 [OLFR], 112865222 [OLFR], 112865225 [OLFR], 112865230 [OLFR], 112865233 [OLFR], 112865234 [OLFR], 112865235 [OLFR], 112865237 [OLFR], 112865238 [OLFR], 112865239 [OLFR], 112865241 [OLFR], 112865242 [OLFR], 112865243 [OLFR], 112865244 [OLFR], 112865245 [OLFR], 112865246 [OLFR], 112865248 [OLFR], 112865249 [OLFR], 112865250 [OLFR], 112865251 [OLFR], 112865252 [OLFR], 112865253 [OLFR], 112865254 [OLFR], 112865255 [OLFR], 112865256 [OLFR], 112865257 [OLFR], 112865259 [OLFR], 112865260 [OLFR], 112865268 [OLFR], 112865273 [OLFR], 112865278 [OLFR], 112865280 [OLFR], 112865281 [OLFR], 112865285 [OLFR], 112865286 [OLFR], 112865287 [OLFR], 112865292 [OLFR], 112865293 [OLFR], 112865318 [OLFR], 112865328 [OLFR], 112865329 [OLFR], 112865337 [OLFR], 112865344 [OLFR], 112865347 [OLFR], 112865366 [OLFR], 112865368 [OLFR], 112865369 [OLFR], 112865379 [OLFR], 112865380 [OLFR], 112865381 [OLFR], 112865384 [OLFR], 112865393 [OLFR], 112865396 [OLFR], 112865399 [OLFR], 112865403 [OLFR], 112865423 [OLFR], 112865424 [OLFR], 112865426 [OLFR], 112865427 [OLFR], 112865442 [OLFR], 112865452 [OLFR], 112865453 [OLFR], 112865467 [OLFR], 112865469 [OLFR], 112865470 [OLFR], 112865472 [OLFR], 112865493 [OLFR], 112865495 [OLFR], 112865499 [OLFR], 112865501 [OLFR], 112865505 [OLFR], 112865506 [OLFR], 112865507 [OLFR], 112865508 [OLFR], 112865509 [OLFR], 112865510 [OLFR], 112865517 [OLFR], 112865541 [OLFR], 112865548 [OLFR], 112865554 [OLFR], 112865561 [OLFR], 112865583 [OLFR], 112865655 [OLFR], 112865656 [OLFR], 112865658 [OLFR], 112865664 [OLFR], 112865674 [OLFR], 112865678 [OLFR], 112865679 [OLFR], 112865680 [OLFR], 112865681 [OLFR], 112865682 [OLFR], 112865683 [OLFR], 112865685 [OLFR], 112865686 [OLFR], 112865687 [OLFR], 112865688 [OLFR], 112865689 [OLFR], 112865691 [OLFR], 112865692 [OLFR], 112865693 [OLFR], 112865694 [OLFR], 112865696 [OLFR], 112865698 [OLFR], 112865700 [OLFR], 112865702 [OLFR], 112865703 [OLFR], 112865704 [OLFR], 112865707 [OLFR], 112865708 [OLFR], 112865709 [OLFR], 112865710 [OLFR], 112865711 [OLFR], 112865712 [OLFR], 112865713 [OLFR], 112865714 [OLFR], 112865715 [OLFR], 112865716 [OLFR], 112865718 [OLFR], 112865720 [OLFR], 112865722 [OLFR], 112865723 [OLFR], 112865724 [OLFR], 112865725 [OLFR], 112865727 [OLFR], 112865729 [OLFR], 112865730 [OLFR], 112865731 [OLFR], 112865732 [OLFR], 112865733 [OLFR], 112865749 [OLFR], 112865807 [OLFR], 112865809 [OLFR], 112865810 [OLFR], 112865811 [OLFR], 112865812 [OLFR], 112865815 [OLFR], 112865817 [OLFR], 112865910 [OLFR], 112865911 [OLFR], 112865913 [OLFR], 112865915 [OLFR], 112865925 [OLFR], 112865939 [OLFR], 112865940 [OLFR], 112865951 [OLFR], 112865952 [OLFR], 112865960 [OLFR], 112865963 [OLFR], 112865965 [OLFR], 112865975 [OLFR], 112865976 [OLFR], 112865977 [OLFR], 112865979 [OLFR], 112865983 [OLFR], 112865992 [OLFR], 112865995 [OLFR], 112865996 [OLFR], 112866016 [OLFR], 112866021 [OLFR], 112866031 [OLFR], 112866041 [OLFR], 112866048 [OLFR], 112866059 [OLFR], 112866086 [OLFR], 112866094 [OLFR], 112866104 [OLFR], 112866110 [OLFR], 112866120 [OLFR], 112866127 [OLFR], 112866130 [OLFR], 112866131 [OLFR], 112866132 [OLFR], 112866140 [OLFR], 112866143 [OLFR], 112866147 [OLFR], 112866156 [OLFR], 112866161 [OLFR], 112866162 [OLFR], 112866164 [OLFR], 112866165 [OLFR], 112866170 [OLFR], 112866171 [OLFR], 112866173 [OLFR], 112866176 [OLFR], 112866315 [OLFR], 112866463 [OLFR], 112866473 [OLFR], 112866474 [OLFR], 112866475 [OLFR], 112866477 [OLFR], 112866540 [OLFR], 112866542 [OLFR], 112866543 [OLFR], 112866566 [OLFR], 112866601 [OLFR], 112866655 [OLFR], 112866660 [OLFR], 112866661 [OLFR], 112866688 [OLFR], 112866726 [OLFR], 112866730 [OLFR], 112866871 [OLFR], 112866915 [OLFR], 112866928 [OLFR], 112867054 [OLFR], 112867376 [OLFR], 112867383 [OLFR], 112867384 [OLFR], 112867385 [OLFR], 112867388 [OLFR], 112867391 [OLFR], 112867398 [OLFR], 112867506 [OLFR], 112867507 [OLFR], 112867508 [OLFR], 112867512 [OLFR], 112867513 [OLFR], 112867676 [OLFR], 112867714 [OLFR], 112867764 [OLFR], 112867809 [OLFR], 112869257 [OLFR], 112870254 [OLFR], 112870632 [OLFR], 112870633 [OLFR], 112870634 [OLFR], 112870635 [OLFR], 112870981 [OLFR], 112871093 [OLFR], 112871094 [OLFR], 112871258 [OLFR], 112871307 [OLFR], 112871731 [OLFR], 112871746 [OLFR], 112871755 [OLFR], 112871951 [OLFR], 112872030 [OLFR], 112872053 [OLFR], 112872165 [OLFR], 112872210 [OLFR], 112872254 [OLFR], 112872285 [OLFR]) activates GNAL/GNB1/GNG7.
GNAL/GNB1/GNG7 activates ADCY3.
ADCY3 activates 3',5'-Cyclic AMP.
3',5'-Cyclic AMP activates CNGA2/CNGA4/CNGB1.
Calcium cation activates ANO2.
Calcium cation activates NCALD by binding.
NCALD activates 112865759 [GUCY2D_E].
112865759 [GUCY2D_E] activates 3',5'-Cyclic GMP.
3',5'-Cyclic GMP activates PRKG1/PRKG2 and CNGA3.
GRK2/GRK3 inhibits OR1K1 group by phosphorylation.
3',5'-Cyclic AMP activates PRKACA/PRKACB.
PRKACA/PRKACB inhibits OR1K1 group by phosphorylation.
ARRB1 inhibits OR1K1 group by phosphorylation.
RGS2 inhibits ADCY3.
3',5'-Cyclic GMP activates PDE2A.
Calcium cation activates CALM3 group (CALM3, CALM1, CALML4, CALM2, 112867219 [CALM], 112867742 [CALM]) by binding.
CALM3 group inhibits CNGA2/CNGA4/CNGB1.
CALM3 group activates CAMK2G group (CAMK2G, CAMK2D, CAMK2B, CAMK2A) and PDE1A/PDE1C/PDE1B.
CAMK2G group inhibits ADCY3 by phosphorylation.

Genes
GRK2 (112851961): beta-adrenergic receptor kinase 1 [K00910; EC 2.7.11.15]
GRK3 (112870399): beta-adrenergic receptor kinase 2 [K00910; EC 2.7.11.15]
CALM3 (112850749): calmodulin-3 [K02183]
CALM1 (112856098): calmodulin-like [K02183]
CALML4 (112856351): LOW QUALITY PROTEIN: calmodulin-like protein 4 [K02183]
112867219: calmodulin-like protein 3 [K02183]
112867742: calmodulin-like [K02183]
CALM2 (112868964): calmodulin-2 [K02183]
112848435: olfactory receptor 1L1-like [K04257]
112848446: olfactory receptor 1L1 [K04257]
112848504: olfactory receptor 6B2-like [K04257]
112848505: olfactory receptor 13C7-like [K04257]
112848578: olfactory receptor 1N2-like [K04257]
112848776: olfactory receptor 13J1 [K04257]
112848877: LOW QUALITY PROTEIN: olfactory receptor 12-like [K04257]
OR1K1 (112848879): olfactory receptor 1K1 [K04257]
112849247: olfactory receptor 51V1-like [K04257]
112849336: LOW QUALITY PROTEIN: olfactory receptor 5AC2-like [K04257]
112849385: olfactory receptor 5H2-like [K04257]
112849409: olfactory receptor 5H2 [K04257]
112849574: olfactory receptor 1J4-like [K04257]
112849582: olfactory receptor 1L8-like [K04257]
112849588: olfactory receptor 1J1-like isoform X1 [K04257]
112849602: olfactory receptor 1J4-like [K04257]
112849603: olfactory receptor 5H2-like [K04257]
112849605: olfactory receptor 5H2-like [K04257]
112849631: olfactory receptor 5AC1-like [K04257]
112849701: olfactory receptor 5K3-like [K04257]
112849705: olfactory receptor 5K4-like [K04257]
112849830: olfactory receptor 5AC1-like [K04257]
112849831: olfactory receptor 5AC1-like [K04257]
112849832: olfactory receptor 5AC1-like [K04257]
112850120: olfactory receptor 5K1 [K04257]
OR5C1 (112850486): olfactory receptor 5C1 [K04257]
112850492: olfactory receptor 1G1-like [K04257]
112850507: olfactory receptor 1G1-like [K04257]
112850534: olfactory receptor 1361-like [K04257]
112850566: olfactory receptor 1L4-like [K04257]
OR1B1 (112850598): olfactory receptor 1B1 [K04257]
112850614: LOW QUALITY PROTEIN: olfactory receptor 1361-like [K04257]
112850630: olfactory receptor 1J4-like [K04257]
112850646: LOW QUALITY PROTEIN: olfactory receptor 1N2-like [K04257]
112850662: olfactory receptor 50-like [K04257]
112850677: LOW QUALITY PROTEIN: olfactory receptor 1J4-like [K04257]
112850696: olfactory receptor 1L8-like [K04257]
112850951: LOW QUALITY PROTEIN: olfactory receptor 10C1-like [K04257]
112851110: LOW QUALITY PROTEIN: olfactory receptor 1N1 [K04257]
112851118: olfactory receptor 5-like [K04257]
112851125: olfactory receptor 5-like [K04257]
112851126: olfactory receptor 5-like [K04257]
112851129: olfactory receptor 1Q1-like [K04257]
112851158: olfactory receptor 13C7 [K04257]
112851190: olfactory receptor 13C7-like [K04257]
112851201: olfactory receptor 13C7-like [K04257]
112851222: olfactory receptor 13C7-like [K04257]
112851459: olfactory receptor 7A17-like [K04257]
112851614: olfactory receptor 13F1 [K04257]
112851650: olfactory receptor 10J1-like [K04257]
112851651: LOW QUALITY PROTEIN: olfactory receptor 10J3-like [K04257]
112851652: LOW QUALITY PROTEIN: olfactory receptor 10J1-like [K04257]
112851654: LOW QUALITY PROTEIN: olfactory receptor 10J1-like [K04257]
112851657: olfactory receptor 10C1-like [K04257]
OR6N2 (112851658): olfactory receptor 6N2 [K04257]
OR6K6 (112851659): LOW QUALITY PROTEIN: olfactory receptor 6K6 [K04257]
112851660: olfactory receptor 6K3-like [K04257]
112851662: olfactory receptor 6K3-like [K04257]
112851663: olfactory receptor 6K3-like [K04257]
112851665: LOW QUALITY PROTEIN: olfactory receptor 10R2-like [K04257]
OR10R2 (112851666): LOW QUALITY PROTEIN: olfactory receptor 10R2-like [K04257]
OR10T2 (112851667): LOW QUALITY PROTEIN: olfactory receptor 10T2-like [K04257]
OR10K1 (112851751): olfactory receptor 10K1-like [K04257]
112851763: LOW QUALITY PROTEIN: olfactory receptor 10J5-like [K04257]
112851764: olfactory receptor 10J4 [K04257]
OR10J1 (112851765): olfactory receptor 10J1-like [K04257]
OR6P1 (112851775): olfactory receptor 6P1 [K04257]
OR10K2 (112851777): olfactory receptor 10K2-like [K04257]
OR6K2 (112851780): olfactory receptor 6K2 [K04257]
112851795: olfactory receptor 10T2-like [K04257]
OR6Y1 (112851797): olfactory receptor 6Y1 [K04257]
OR6N1 (112851799): olfactory receptor 6N1 [K04257]
112851821: olfactory receptor 10Z1 [K04257]
112851845: olfactory receptor 5AN1-like [K04257]
112851846: olfactory receptor 5A2 [K04257]
112851847: olfactory receptor 4D11-like [K04257]
112851848: olfactory receptor 4D11 [K04257]
112851852: LOW QUALITY PROTEIN: olfactory receptor 10V1-like [K04257]
112852041: olfactory receptor 4D9 [K04257]
112852043: olfactory receptor 4D10 [K04257]
OR4D6 (112852044): olfactory receptor 4D6 [K04257]
112852046: olfactory receptor 4D9-like [K04257]
112852132: olfactory receptor 5A1 [K04257]
112852174: olfactory receptor 10V1-like [K04257]
OR10V1 (112852179): olfactory receptor 10V1 [K04257]
112852183: olfactory receptor 4D1 [K04257]
112852193: olfactory receptor 4D2 [K04257]
112852244: olfactory receptor 7G3-like [K04257]
112852247: olfactory receptor 7D4-like [K04257]
112852248: olfactory receptor 7E24-like [K04257]
112852249: putative gustatory receptor clone PTE01 [K04257]
112852322: olfactory receptor 7A10-like [K04257]
112852323: olfactory receptor 7A17-like [K04257]
112852326: olfactory receptor 7A17-like [K04257]
112852327: olfactory receptor 7A5-like [K04257]
112852328: olfactory receptor 7A5-like [K04257]
112852329: olfactory receptor 7A17-like [K04257]
112852330: olfactory receptor 7A5-like [K04257]
112852331: olfactory receptor-like protein OLF4 [K04257]
112852332: olfactory receptor 7A17-like [K04257]
112852333: olfactory receptor 7A17-like [K04257]
112852335: olfactory receptor-like protein OLF4 [K04257]
112852336: olfactory receptor 7A17-like [K04257]
112852340: olfactory receptor 7C1-like [K04257]
112852341: olfactory receptor 7A17-like [K04257]
112852342: olfactory receptor 1571-like [K04257]
112852343: olfactory receptor 7A17-like [K04257]
112852344: olfactory receptor 7C1-like [K04257]
OR1I1 (112852345): LOW QUALITY PROTEIN: olfactory receptor 1I1 [K04257]
112852354: olfactory receptor 10H1-like [K04257]
112852355: olfactory receptor 10H3-like [K04257]
112852356: olfactory receptor 10H3-like [K04257]
112852358: olfactory receptor 10H3-like [K04257]
112852359: olfactory receptor 10H1-like [K04257]
112852362: LOW QUALITY PROTEIN: olfactory receptor 1361-like [K04257]
OR1G1 (112852403): olfactory receptor 1G1-like [K04257]
112852513: olfactory receptor 3A1-like [K04257]
112852518: olfactory receptor 7A17-like [K04257]
112852524: olfactory receptor 7G1-like [K04257]
112852543: olfactory receptor 7G2-like [K04257]
112852550: olfactory receptor-like protein OLF4 [K04257]
112852559: olfactory receptor-like protein OLF4 [K04257]
112852561: olfactory receptor 7G2-like [K04257]
112852575: olfactory receptor-like protein OLF4 [K04257]
112852579: olfactory receptor 7A17-like [K04257]
112852582: olfactory receptor-like protein OLF4 [K04257]
112852587: olfactory receptor-like protein OLF4 [K04257]
112852588: olfactory receptor-like protein OLF4 [K04257]
112852590: olfactory receptor-like protein OLF4 [K04257]
112852592: olfactory receptor 7A17-like [K04257]
112852595: olfactory receptor 7G1-like [K04257]
112852597: olfactory receptor 7G2-like [K04257]
112852612: olfactory receptor-like protein OLF4 [K04257]
112852614: olfactory receptor-like protein OLF4 [K04257]
112852626: olfactory receptor 7G1-like [K04257]
112852642: olfactory receptor 7G2-like [K04257]
112852643: olfactory receptor 7A17-like [K04257]
OR7C2 (112852645): olfactory receptor 7C2-like [K04257]
112852668: LOW QUALITY PROTEIN: olfactory receptor 7D4-like [K04257]
112852669: putative gustatory receptor clone PTE01 [K04257]
112852670: olfactory receptor 7D4-like [K04257]
112852671: olfactory receptor 7D2 [K04257]
112852673: olfactory receptor 18-like [K04257]
112852675: olfactory receptor 10H3-like [K04257]
112852677: olfactory receptor 10H3-like [K04257]
112852713: putative olfactory receptor 3A4 [K04257]
112852722: olfactory receptor 3A2 [K04257]
112852730: olfactory receptor 3A1 [K04257]
112852769: olfactory receptor 1D2-like [K04257]
112852780: olfactory receptor 1D2-like [K04257]
112852851: olfactory receptor 7A5-like [K04257]
OR2Z1 (112852883): LOW QUALITY PROTEIN: olfactory receptor 2Z1 [K04257]
112852909: olfactory receptor-like protein OLF4 [K04257]
112852947: olfactory receptor-like protein OLF4 [K04257]
112852948: olfactory receptor 7A5-like [K04257]
112853040: olfactory receptor 7D4-like [K04257]
112853043: olfactory receptor 2Z1-like [K04257]
112853048: olfactory receptor 7G3-like [K04257]
112853222: olfactory receptor 1F1-like [K04257]
OR2C1 (112853227): olfactory receptor 2C1 [K04257]
112853271: olfactory receptor 139 [K04257]
112853360: olfactory receptor 1F1-like [K04257]
112853443: olfactory receptor 2B2 [K04257]
112853444: LOW QUALITY PROTEIN: olfactory receptor 2B6-like [K04257]
112853445: olfactory receptor 1F12 [K04257]
112853446: putative olfactory receptor 2B8 [K04257]
112853447: putative olfactory receptor 2B8 [K04257]
112853448: putative olfactory receptor 2B8 [K04257]
112853449: putative olfactory receptor 2B8 [K04257]
112853452: putative olfactory receptor 2B8 [K04257]
112853453: putative olfactory receptor 2W6 [K04257]
112853474: olfactory receptor 1A1-like [K04257]
112853487: olfactory receptor 2W3-like [K04257]
112853499: olfactory receptor 2G3-like [K04257]
112853538: LOW QUALITY PROTEIN: olfactory receptor 2J3-like [K04257]
112853541: olfactory receptor 2B6-like [K04257]
112853590: putative olfactory receptor 2B8 [K04257]
112853594: putative olfactory receptor 2B8 [K04257]
112853602: olfactory receptor 2B11-like [K04257]
ZNF311 (112853604): LOW QUALITY PROTEIN: olfactory receptor 2W1-like [K04257]
112853606: olfactory receptor 2J3-like [K04257]
112853607: LOW QUALITY PROTEIN: putative olfactory receptor 2W6 [K04257]
112853609: olfactory receptor 10C1-like [K04257]
OR12D3 (112853610): olfactory receptor 12D3 [K04257]
112853612: olfactory receptor 24-like [K04257]
OR11A1 (112853613): olfactory receptor 11A1 [K04257]
OR10C1 (112853614): LOW QUALITY PROTEIN: olfactory receptor 10C1-like [K04257]
112853635: olfactory receptor 1A1 [K04257]
112853644: olfactory receptor 2J3-like [K04257]
112853646: olfactory receptor 1A1-like [K04257]
112853649: putative olfactory receptor 2B8 [K04257]
112853661: putative olfactory receptor 2B3 [K04257]
112853685: olfactory receptor 2W1-like [K04257]
112853692: olfactory receptor 2H2-like [K04257]
112853693: olfactory receptor 2B6-like [K04257]
112853708: olfactory receptor 2W1-like [K04257]
112853715: LOW QUALITY PROTEIN: olfactory receptor 2W1-like [K04257]
112853719: LOW QUALITY PROTEIN: olfactory receptor 2B11-like [K04257]
112853727: olfactory receptor 2B11-like [K04257]
112853733: olfactory receptor 5V1-like [K04257]
112853744: olfactory receptor 14J1 [K04257]
112854030: olfactory receptor-like protein DTMT [K04257]
112854193: olfactory receptor-like protein DTMT [K04257]
112854242: olfactory receptor 6C3-like [K04257]
112854244: olfactory receptor-like protein DTMT [K04257]
112854350: olfactory receptor 6C75-like [K04257]
112854685: olfactory receptor 6C74-like [K04257]
112854686: olfactory receptor 6C74-like [K04257]
112854687: olfactory receptor 6C74-like [K04257]
112854708: olfactory receptor 13A1-like [K04257]
112854710: olfactory receptor 226-like [K04257]
OR1R1 (112854757): olfactory receptor 1L6-like [K04257]
112854821: olfactory receptor 6C75-like [K04257]
112854841: olfactory receptor 1D5-like [K04257]
OR13A1 (112854844): LOW QUALITY PROTEIN: olfactory receptor 13A1 [K04257]
112854850: olfactory receptor 1P1-like [K04257]
112854861: LOW QUALITY PROTEIN: olfactory receptor-like protein DTMT [K04257]
112854871: olfactory receptor 1D2-like [K04257]
112854873: olfactory receptor 287 [K04257]
112854875: olfactory receptor 13G1-like [K04257]
112855008: olfactory receptor 4L1 [K04257]
112855054: olfactory receptor 4K13-like [K04257]
112855083: olfactory receptor 4K15 [K04257]
112855125: olfactory receptor 4K5 [K04257]
112855134: olfactory receptor 11H2-like [K04257]
112855140: LOW QUALITY PROTEIN: olfactory receptor 11G2-like [K04257]
112855166: olfactory receptor 11G2-like [K04257]
112855193: olfactory receptor 4K1 [K04257]
112855194: olfactory receptor 11G2-like [K04257]
112855199: olfactory receptor 4F4 [K04257]
112855201: olfactory receptor 4F3/4F16/4F29-like [K04257]
112855206: olfactory receptor 11H6 [K04257]
112855228: olfactory receptor 4F3/4F16/4F29-like [K04257]
112855242: olfactory receptor 4K15-like [K04257]
112855277: olfactory receptor 4F6-like [K04257]
112855279: olfactory receptor 4F15 [K04257]
112855282: olfactory receptor 4K14-like [K04257]
112855320: olfactory receptor 4F6-like [K04257]
112855322: olfactory receptor 4F15-like [K04257]
112855404: olfactory receptor 4K2 [K04257]
112855631: LOW QUALITY PROTEIN: olfactory receptor 4F3/4F16/4F29-like [K04257]
112855633: olfactory receptor 4F3/4F16/4F29-like [K04257]
112855634: olfactory receptor 4F21-like [K04257]
112855637: olfactory receptor 4F21-like [K04257]
112855638: olfactory receptor 4K3-like [K04257]
112855642: olfactory receptor 4K13 [K04257]
112855644: LOW QUALITY PROTEIN: olfactory receptor 4K13-like [K04257]
112855646: LOW QUALITY PROTEIN: olfactory receptor 4K14-like [K04257]
112855648: LOW QUALITY PROTEIN: olfactory receptor 11H6-like [K04257]
112855649: LOW QUALITY PROTEIN: olfactory receptor 11H6-like [K04257]
112855650: olfactory receptor 4K1-like [K04257]
112855651: olfactory receptor 4K14-like [K04257]
112855652: LOW QUALITY PROTEIN: olfactory receptor 4K3-like [K04257]
112855653: olfactory receptor 4K2-like [K04257]
OR4Q3 (112855654): LOW QUALITY PROTEIN: olfactory receptor 4Q3-like [K04257]
112855656: olfactory receptor 11H12-like [K04257]
112855657: olfactory receptor 11H6-like [K04257]
112855658: LOW QUALITY PROTEIN: olfactory receptor 11G2-like [K04257]
112855659: olfactory receptor 11H6-like [K04257]
112855660: olfactory receptor 11H6-like [K04257]
112855661: olfactory receptor 11H4-like [K04257]
112855926: olfactory receptor 4K13-like [K04257]
112855927: olfactory receptor 4F6-like [K04257]
112855935: olfactory receptor 4M1 [K04257]
112855965: olfactory receptor 4F21-like [K04257]
112855989: olfactory receptor 4N2 [K04257]
112855992: olfactory receptor 4N4 [K04257]
112856008: olfactory receptor 4N5 [K04257]
112856126: olfactory receptor 4S2-like [K04257]
OR4E2 (112856164): olfactory receptor 4E2 [K04257]
